Pathway: Inositol phosphate metabolism - Arachidicoccus soli
KEGG pathway ark00562
Organism: Arachidicoccus soli (Prokaryotes > Bacteria > Bacteroidota > Arachidicoccus)
Genes are placed on KEGG's reference pathway by orthology. The organism may not use every step.
Class: Metabolism > Carbohydrate metabolism

[Reactions]
- 1-Phosphatidyl-D-myo-inositol => Inositol 1-phosphate. 1-Phosphatidyl-D-myo-inositol + H2O <=> Inositol 1-phosphate + 1,2-Diacyl-sn-glycerol (R03332, EC 3.1.4.3). Catalysed by phospholipase C: D6B99_00125.
- Glycerone phosphate => D-Glyceraldehyde 3-phosphate. D-Glyceraldehyde 3-phosphate <=> Glycerone phosphate (R01015, EC 5.3.1.1). Catalysed by triosephosphate isomerase (TIM): D6B99_01980.
- myo-Inositol => D-Glucuronate. myo-Inositol + Oxygen <=> D-Glucuronate + H2O (R01184, EC 1.13.99.1). Catalysed by inositol oxygenase: D6B99_08945.
- 1D-myo-Inositol 1,3,4,5-tetrakisphosphate => D-myo-Inositol 1,4,5-trisphosphate. 1D-myo-Inositol 1,3,4,5-tetrakisphosphate + H2O <=> D-myo-Inositol 1,4,5-trisphosphate + Orthophosphate (R03434, EC 3.1.3.62). Catalysed by multiple inositol-polyphosphate phosphatase / 2,3-bisphosphoglycerate 3-phosphatase: D6B99_11900.

[Other genes on the map]
- D6B99_14740: acid phosphatase [K21302; EC 3.1.3.64]
